Secondary metabolism > phenolics > flavonoid biosynthesis > flavonol glycosides > flavonol-3-O-glycoside rhamnosyltransferase
Beta vulgaris subsp. vulgaris, MapMan bin assignment (MapMan store resource 534)

Identifier: 9.2.2.7.3
Parent bin: Secondary metabolism > phenolics > flavonoid biosynthesis > flavonol glycosides

Genes assigned to this bin (2):
- bv5_127140_aqog
- bv6_140060_stjc
